EMBL GEMs Vibrio metschnikovii CIP 69 14: Membrane Lipid Metabolism
Organism: Vibrio metschnikovii CIP 69 14
55 reactions and 24 genes.
The model file names no subsystems; reactions are grouped by the subsystem or pathway that their identifiers have in BiGG, VMH, KEGG or MetaCyc, so a group may be only a fragment of its pathway.

1. Acyl-CoA dehydrogenase (butanoyl-CoA), EC 1.3.99.3
   Butanoyl-CoA + FAD ⇌ Crotonoyl-CoA + FADH2  (cytosol)
   Genes: fadE [WP_040904096_1] or DYH36_RS07465 [WP_040904228_1]

2. 3-hydroxyacyl-CoA dehydratase (3-hydroxybutanoyl-CoA), EC 4.2.1.55
   (S)-3-Hydroxybutanoyl-CoA ⇌ Crotonoyl-CoA + H2O  (cytosol)
   Genes: fadJ [WP_004394893_1] or fadB [WP_004397525_1]

3. Acyl-CoA dehydrogenase (hexanoyl-CoA), EC 1.3.99.3
   FAD + Hexanoyl-CoA (n-C6:0CoA) ⇌ FADH2 + Trans-Hex-2-enoyl-CoA  (cytosol)
   Genes: fadE [WP_040904096_1] or DYH36_RS07465 [WP_040904228_1]

4. 3-hydroxyacyl-CoA dehydratase (3-hydroxyhexanoyl-CoA), EC 4.2.1.74
   (S)-3-Hydroxyhexanoyl-CoA ⇌ H2O + Trans-Hex-2-enoyl-CoA  (cytosol)
   Genes: fadJ [WP_004394893_1] or fadB [WP_004397525_1]

5. Acyl-CoA dehydrogenase (octanoyl-CoA), EC 1.3.99.3
   FAD + Octanoyl-CoA (n-C8:0CoA) ⇌ FADH2 + Trans-Oct-2-enoyl-CoA  (cytosol)
   Genes: fadE [WP_040904096_1] or DYH36_RS07465 [WP_040904228_1]

6. 3-hydroxyacyl-CoA dehydratase (3-hydroxyoctanoyl-CoA), EC 4.2.1.74
   (S)-3-Hydroxyoctanoyl-CoA ⇌ H2O + Trans-Oct-2-enoyl-CoA  (cytosol)
   Genes: fadJ [WP_004394893_1] or fadB [WP_004397525_1]

7. Acyl-CoA dehydrogenase (dodecanoyl-CoA), EC 1.3.99.3
   Dodecanoyl-CoA (n-C12:0CoA) + FAD → Trans-Dodec-2-enoyl-CoA + FADH2  (cytosol)
   Genes: fadE [WP_040904096_1] or DYH36_RS07465 [WP_040904228_1]

8. 3-hydroxyacyl-CoA dehydratase (3-hydroxydodecanoyl-CoA), EC 4.2.1.74
   (S)-3-Hydroxydodecanoyl-CoA ⇌ Trans-Dodec-2-enoyl-CoA + H2O  (cytosol)
   Genes: fadJ [WP_004394893_1] or fadB [WP_004397525_1]

9. Acyl-CoA dehydrogenase (tetradecanoyl-CoA), EC 1.3.99.3
   FAD + Tetradecanoyl-CoA (n-C14:0CoA) ⇌ FADH2 + Trans-Tetradec-2-enoyl-CoA  (cytosol)
   Genes: fadE [WP_040904096_1] or DYH36_RS07465 [WP_040904228_1]

10. 3-cis-2-trans-enoyl-CoA isomerase, EC 5.3.3.8
   Tetradecenoyl-CoA (n-C14:1CoA) ⇌ Trans-Tetradec-2-enoyl-CoA  (cytosol)
   Genes: DYH36_RS06405 [WP_004395230_1] or fadB [WP_004397525_1]

11. 3-hydroxyacyl-CoA dehydratase (3-hydroxytetradecanoyl-CoA), EC 4.2.1.74
   (S)-3-Hydroxytetradecanoyl-CoA ⇌ H2O + Trans-Tetradec-2-enoyl-CoA  (cytosol)
   Genes: fadJ [WP_004394893_1] or fadB [WP_004397525_1]

12. Acyl-CoA dehydrogenase (octadecanoyl-CoA)
   FAD + Stearoyl-CoA (n-C18:0CoA) ⇌ FADH2 + Trans-Octadec-2-enoyl-CoA  (cytosol)
   Genes: fadE [WP_040904096_1]

13. 3-cis-2-trans-enoyl-CoA isomerase, EC 5.3.3.8
   Octadecenoyl-CoA (n-C18:1CoA) ⇌ Trans-Octadec-2-enoyl-CoA  (cytosol)
   Genes: DYH36_RS06405 [WP_004395230_1] or fadB [WP_004397525_1]

14. 3-hydroxyacyl-CoA dehydratase (3-hydroxyoctadecanoyl-CoA), EC 4.2.1.134
   (S)-3-Hydroxyoctadecanoyl-CoA ⇌ H2O + Trans-Octadec-2-enoyl-CoA  (cytosol)
   Genes: fadJ [WP_004394893_1] or fadB [WP_004397525_1]

15. 3-cis-2-trans-enoyl-CoA isomerase, EC 5.3.3.8
   Hexadecenoyl-CoA (n-C16:1CoA) ⇌ Trans-Hexadec-2-enoyl-CoA  (cytosol)
   Genes: DYH36_RS06405 [WP_004395230_1] or fadB [WP_004397525_1]

16. Acyl-CoA dehydrogenase (hexadecanoyl-CoA), EC 1.3.99.3
   FAD + Palmitoyl-CoA (n-C16:0CoA) ⇌ FADH2 + Trans-Hexadec-2-enoyl-CoA  (cytosol)
   Genes: fadE [WP_040904096_1] or DYH36_RS07465 [WP_040904228_1]

17. 3-hydroxyacyl-CoA dehydratase (3-hydroxyhexadecanoyl-CoA), EC 4.2.1.74
   (S)-3-Hydroxyhexadecanoyl-CoA ⇌ H2O + Trans-Hexadec-2-enoyl-CoA  (cytosol)
   Genes: fadJ [WP_004394893_1] or fadB [WP_004397525_1]

18. Phosphatidic acid synthase (Ecoli)
   Glycerol 3-phosphate + 0.14 Cis-hexadec-9-enoyl-[acyl-carrier protein] (n-C16:1) + 0.04 Myristoyl-ACP (n-C14:0ACP) + Cis-octadec-11-enoyl-[acyl-carrier protein] (n-C18:1) + 0.72 Palmitoyl-ACP (n-C16:0ACP) + 0.1 Cis-tetradec-7-enoyl-[acyl-carrier protein] (n-C14:1) → 2 Acyl carrier protein + 0.02 Phosphatidate (E.coli)  (cytosol)
   Genes: DYH36_RS10990 [WP_004394596_1] and plsB [WP_040903604_1]

19. Acetyl-CoA ACP transacylase, EC 2.3.1.86
   Acyl carrier protein + Acetyl-CoA ⇌ Acetyl-ACP + CoA  (cytosol)
   Genes: fabB [WP_004394781_1] or DYH36_RS04355 [WP_004395600_1] or DYH36_RS13710 [WP_004396686_1] or (acpP [WP_000065130_1] and DYH36_RS04355 [WP_004395600_1])

20. Beta-ketoacyl-ACP synthase, EC 2.3.1.86
   Acetyl-ACP + H+ + Malonyl-[acyl-carrier protein] → Acyl carrier protein + Acetoacetyl-ACP + CO2  (cytosol)
   Genes: fabB [WP_004394781_1] or DYH36_RS13710 [WP_004396686_1] or fabF [WP_040904872_1]

21. Malonyl-CoA-ACP transacylase, EC 2.3.1.86
   Acyl carrier protein + Malonyl-CoA ⇌ CoA + Malonyl-[acyl-carrier protein]  (cytosol)
   Genes: fabD [WP_004395599_1] or (acpP [WP_000065130_1] and fabD [WP_004395599_1])

22. Beta-ketoacyl-ACP synthase (2), EC 2.3.1.180
   Acetyl-CoA + H+ + Malonyl-[acyl-carrier protein] → Acetoacetyl-ACP + CO2 + CoA  (cytosol)
   Genes: DYH36_RS04355 [WP_004395600_1] or DYH36_RS13710 [WP_004396686_1]

23. 3-hydroxy-myristoyl-ACP synthesis
   Dodecanoyl-ACP (n-C12:0ACP) + 2 H+ + Malonyl-[acyl-carrier protein] + NADPH → (R)-3-Hydroxytetradecanoyl-[acyl-carrier protein] + Acyl carrier protein + CO2 + NADP+  (cytosol)
   Genes: (fabB [WP_004394781_1] and fabG [WP_040904873_1]) or (fabF [WP_040904872_1] and fabG [WP_040904873_1])

24. Malonyl-ACP decarboxylase, EC 4.1.1.87
   H+ + Malonyl-[acyl-carrier protein] → Acetyl-ACP + CO2  (cytosol)
   Genes: fabB [WP_004394781_1] or DYH36_RS13710 [WP_004396686_1]

25. CDP-Diacylglycerol synthetase (Ecoli)
   CTP + H+ + 0.02 Phosphatidate (E.coli) ⇌ Diphosphate + 0.02 CDPdiacylglycerol (E coli)  (cytosol)
   Genes: DYH36_RS09585 [WP_004394661_1]

26. Phosphatidylglycerol synthase (Ecoli)
   Glycerol 3-phosphate + 0.02 CDPdiacylglycerol (E coli) ⇌ CMP + H+ + 0.02 Phosphatidylglycerophosphate (Ecoli)  (cytosol)
   Genes: pgsA [WP_040904360_1]

27. Phosphatidylglycerol phosphate phosphatase (Ecoli), EC 3.1.3.27
   H2O + 0.02 Phosphatidylglycerophosphate (Ecoli) → Phosphate + 0.02 Phosphatidylglycerol (Ecoli)  (cytosol)
   Genes: pgpA [WP_040904079_1] or WP_050782765.1

28. Acetyl-CoA C-acetyltransferase, EC 2.3.1.9
   2 Acetyl-CoA ⇌ Acetoacetyl-CoA + CoA  (cytosol)
   Genes: fadI [WP_004394892_1] or fadA [WP_004397526_1]

29. 3-hydroxyacyl-CoA dehydrogenase (acetoacetyl-CoA), EC 1.1.1.35
   Acetoacetyl-CoA + H+ + NADH ⇌ (S)-3-Hydroxybutanoyl-CoA + NAD+  (cytosol)
   Genes: fadJ [WP_004394893_1] or fadB [WP_004397525_1]

30. 3-hydroxyacyl-CoA dehydrogenase (acetoacetyl-CoA), EC 1.1.1.35
   (S)-3-Hydroxybutanoyl-CoA + NAD+ → Acetoacetyl-CoA + H+ + NADH  (cytosol)
   Genes: fadJ [WP_004394893_1] or DYH36_RS06405 [WP_004395230_1] or fadB [WP_004397525_1]

31. 3-ketoacyl-CoA thiolase, EC 2.3.1.9
   Acetoacetyl-CoA + CoA → 2 Acetyl-CoA  (cytosol)
   Genes: fadI [WP_004394892_1] or fadA [WP_004397526_1]

32. Acetyl-CoA C-acyltransferase (butanoyl-CoA) (r), EC 2.3.1.9
   Acetyl-CoA + Butanoyl-CoA ⇌ 3-Oxohexanoyl-CoA + CoA  (cytosol)
   Genes: fadI [WP_004394892_1] or fadA [WP_004397526_1]

33. 3-hydroxyacyl-CoA dehydrogenase (3-oxohexanoyl-CoA), EC 1.1.1.35
   3-Oxohexanoyl-CoA + H+ + NADH ⇌ (S)-3-Hydroxyhexanoyl-CoA + NAD+  (cytosol)
   Genes: fadJ [WP_004394893_1] or fadB [WP_004397525_1]

34. 3-hydroxyacyl-CoA dehydrogenase (3-oxohexanoyl-CoA), EC 1.1.1.35
   (S)-3-Hydroxyhexanoyl-CoA + NAD+ → 3-Oxohexanoyl-CoA + H+ + NADH  (cytosol)
   Genes: fadJ [WP_004394893_1] or DYH36_RS06405 [WP_004395230_1] or fadB [WP_004397525_1]

35. Acetyl-CoA C-acyltransferase (hexanoyl-CoA) (r), EC 2.3.1.9
   Acetyl-CoA + Hexanoyl-CoA (n-C6:0CoA) ⇌ 3-Oxooctanoyl-CoA + CoA  (cytosol)
   Genes: fadI [WP_004394892_1] or fadA [WP_004397526_1]

36. 3-hydroxyacyl-CoA dehydrogenase (3-oxooctanoyl-CoA), EC 1.1.1.35
   3-Oxooctanoyl-CoA + H+ + NADH ⇌ (S)-3-Hydroxyoctanoyl-CoA + NAD+  (cytosol)
   Genes: fadJ [WP_004394893_1] or fadB [WP_004397525_1]

37. 3-hydroxyacyl-CoA dehydrogenase (3-oxooctanoyl-CoA), EC 1.1.1.35
   (S)-3-Hydroxyoctanoyl-CoA + NAD+ → 3-Oxooctanoyl-CoA + H+ + NADH  (cytosol)
   Genes: fadJ [WP_004394893_1] or DYH36_RS06405 [WP_004395230_1] or fadB [WP_004397525_1]

38. Acetyl-CoA C-acyltransferase (octanoyl-CoA) (r), EC 2.3.1.9
   Acetyl-CoA + Octanoyl-CoA (n-C8:0CoA) ⇌ 3-Oxodecanoyl-CoA + CoA  (cytosol)
   Genes: fadI [WP_004394892_1] or fadA [WP_004397526_1]

39. 3-hydroxyacyl-CoA dehydrogenase (3-oxodecanoyl-CoA), EC 1.1.1.35
   3-Oxodecanoyl-CoA + H+ + NADH ⇌ (S)-3-Hydroxydecanoyl-CoA + NAD+  (cytosol)
   Genes: fadJ [WP_004394893_1] or fadB [WP_004397525_1]

40. 3-hydroxyacyl-CoA dehydratase (3-hydroxydecanoyl-CoA), EC 4.2.1.74
   (S)-3-Hydroxydecanoyl-CoA ⇌ Trans-Dec-2-enoyl-CoA + H2O  (cytosol)
   Genes: fadJ [WP_004394893_1] or fadB [WP_004397525_1]

41. Acyl-CoA dehydrogenase (decanoyl-CoA), EC 1.3.99.3
   Decanoyl-CoA (n-C10:0CoA) + FAD ⇌ Trans-Dec-2-enoyl-CoA + FADH2  (cytosol)
   Genes: fadE [WP_040904096_1] or DYH36_RS07465 [WP_040904228_1]

42. 3-hydroxyacyl-CoA dehydrogenase (3-oxodecanoyl-CoA), EC 1.1.1.35
   (S)-3-Hydroxydecanoyl-CoA + NAD+ → 3-Oxodecanoyl-CoA + H+ + NADH  (cytosol)
   Genes: fadJ [WP_004394893_1] or DYH36_RS06405 [WP_004395230_1] or fadB [WP_004397525_1]

43. Acetyl-CoA C-acyltransferase (dodecanoyl-CoA) (r), EC 2.3.1.9
   Acetyl-CoA + Dodecanoyl-CoA (n-C12:0CoA) ⇌ 3-Oxotetradecanoyl-CoA + CoA  (cytosol)
   Genes: fadI [WP_004394892_1] or fadA [WP_004397526_1]

44. 3-hydroxyacyl-CoA dehydrogenase (3-oxotetradecanoyl-CoA), EC 1.1.1.35
   3-Oxotetradecanoyl-CoA + H+ + NADH ⇌ (S)-3-Hydroxytetradecanoyl-CoA + NAD+  (cytosol)
   Genes: fadJ [WP_004394893_1] or fadB [WP_004397525_1]

45. 3-hydroxyacyl-CoA dehydrogenase (3-oxotetradecanoyl-CoA), EC 1.1.1.35
   (S)-3-Hydroxytetradecanoyl-CoA + NAD+ → 3-Oxotetradecanoyl-CoA + H+ + NADH  (cytosol)
   Genes: fadJ [WP_004394893_1] or DYH36_RS06405 [WP_004395230_1] or fadB [WP_004397525_1]

46. Acetyl-CoA C-acyltransferase (tetradecanoyl-CoA) (r), EC 2.3.1.9
   Acetyl-CoA + Tetradecanoyl-CoA (n-C14:0CoA) ⇌ 3-Oxohexadecanoyl-CoA + CoA  (cytosol)
   Genes: fadI [WP_004394892_1] or fadA [WP_004397526_1]

47. 3-hydroxyacyl-CoA dehydrogenase (3-oxohexadecanoyl-CoA), EC 1.1.1.35
   3-Oxohexadecanoyl-CoA + H+ + NADH ⇌ (S)-3-Hydroxyhexadecanoyl-CoA + NAD+  (cytosol)
   Genes: fadJ [WP_004394893_1] or fadB [WP_004397525_1]

48. 3-hydroxyacyl-CoA dehydrogenase (3-oxohexadecanoyl-CoA), EC 1.1.1.35
   (S)-3-Hydroxyhexadecanoyl-CoA + NAD+ → 3-Oxohexadecanoyl-CoA + H+ + NADH  (cytosol)
   Genes: fadJ [WP_004394893_1] or DYH36_RS06405 [WP_004395230_1] or fadB [WP_004397525_1]

49. Acetyl-CoA acyltransferase (hexadecanoyl-CoA), (r)
   3-Oxooctadecanoyl-CoA + CoA ⇌ Acetyl-CoA + Palmitoyl-CoA (n-C16:0CoA)  (cytosol)
   Genes: fadI [WP_004394892_1] or fadA [WP_004397526_1]

50. Acetyl-CoA carboxylase, EC 6.4.1.2
   Acetyl-CoA + ATP + Bicarbonate → ADP + H+ + Malonyl-CoA + Phosphate  (cytosol)
   Genes: accA [WP_004394672_1] and accB [WP_004397328_1] and accD [WP_040904527_1] and accC [WP_040905716_1]

51. Acetyl-CoA C-acyltransferase (decanoyl-CoA) (r), EC 2.3.1.9
   3-Oxododecanoyl-CoA + CoA → Acetyl-CoA + Decanoyl-CoA (n-C10:0CoA)  (cytosol)
   Genes: fadI [WP_004394892_1] or fadA [WP_004397526_1]

52. 3-hydroxyacyl-CoA dehydrogenase (3-oxododecanoyl-CoA), EC 1.1.1.35
   3-Oxododecanoyl-CoA + H+ + NADH ⇌ (S)-3-Hydroxydodecanoyl-CoA + NAD+  (cytosol)
   Genes: fadJ [WP_004394893_1] or fadB [WP_004397525_1]

53. 3-hydroxyacyl-CoA dehydrogenase (3-oxododecanoyl-CoA), EC 1.1.1.35
   (S)-3-Hydroxydodecanoyl-CoA + NAD+ → 3-Oxododecanoyl-CoA + H+ + NADH  (cytosol)
   Genes: fadJ [WP_004394893_1] or DYH36_RS06405 [WP_004395230_1] or fadB [WP_004397525_1]

54. 3-hydroxyacyl-CoA dehydrogenase (3-oxooctadecanoyl-CoA), peroxisomal, EC 1.1.1.35
   3-Oxooctadecanoyl-CoA + H+ + NADH ⇌ (S)-3-Hydroxyoctadecanoyl-CoA + NAD+  (cytosol)
   Genes: fadJ [WP_004394893_1] or fadB [WP_004397525_1]

55. 3-hydroxyacyl-CoA dehydrogenase (3-oxooctadecanoyl-CoA), EC 1.1.1.35
   (S)-3-Hydroxyoctadecanoyl-CoA + NAD+ → 3-Oxooctadecanoyl-CoA + H+ + NADH  (cytosol)
   Genes: fadJ [WP_004394893_1] or DYH36_RS06405 [WP_004395230_1] or fadB [WP_004397525_1]